Pathway: Tryptophan metabolism - Epilithonimonas vandammei
KEGG pathway eva00380
Organism: Epilithonimonas vandammei (Prokaryotes > Bacteria > Bacteroidota > Epilithonimonas)
Derived from the reference map by orthology, which does not show that the pathway is active here.
Only part of this genome's gene assignments is listed here.
Class: Metabolism > Amino acid metabolism

Reactions
2-Oxoadipate => Glutaryl-CoA. 2-Oxoadipate + CoA + NAD+ <=> Glutaryl-CoA + CO2 + NADH + H+ (R01933, EC 1.2.1.-). Catalysed by dihydrolipoyl dehydrogenase: lpdA (EIB75_05385), lpdA (EIB75_07340); 2-oxoglutarate dehydrogenase E2 component (dihydrolipoamide succinyltransferase): odhB (EIB75_07070).
